One subsystem of EMBL GEMs Oligotropha carboxidovorans OM5, a genome-scale metabolic model of Oligotropha carboxidovorans OM5: 28 reactions and 23 genes.
The model file names no subsystems; reactions are grouped by the subsystem or pathway that their identifiers have in BiGG, VMH, KEGG or MetaCyc, so a group may be only a fragment of its pathway.

1. Murein D,D-endopeptidase (murein5px4p) (periplasm)
   H2O + Two disacharide linked murein units, pentapeptide crosslinked tetrapeptide (A2pm->D-ala) (middle of chain) → Two linked disacharide pentapeptide and tetrapeptide murein units (uncrosslinked, middle of chain)  (periplasm)
   Genes: WP_012564708.1

2. Murein D,D-endopeptidase (murein4px4px4p) (periplasm)
   H2O + Three disacharide linked murein units (tetrapeptide crosslinked tetrapeptide (A2pm->D-ala) & tetrapeptide corsslinked tetrapeptide (A2pm->D-ala)) (middle of chain) → Three disacharide linked murein units (tetrapeptide crosslinked tetrapeptide (A2pm->D-ala), one uncrosslinked tetrapaptide) (middle of chain)  (periplasm)
   Genes: WP_012564708.1

3. Murein lytic transglycosylase (murein4px4p4p) (periplasm)
   Three disacharide linked murein units (tetrapeptide crosslinked tetrapeptide (A2pm->D-ala), one uncrosslinked tetrapaptide) (middle of chain) → N-Acetyl-D-glucosamine(anhydrous)N-Acetylmuramyl-tetrapeptide + Two disacharide linked murein units, tetrapeptide corsslinked tetrapeptide (A2pm->D-ala) (middle of chain)  (periplasm)
   Genes: WP_012561377.1 or WP_012562102.1 or WP_012562307.1 or WP_012562386.1 or WP_012564814.1 or WP_013912720.1 or WP_013913183.1

4. N-Acetyl-D-glucosamine(anhydrous)N-Acetylmuramyl-tetrapeptide amidase (periplasm)
   N-Acetyl-D-glucosamine(anhydrous)N-Acetylmuramyl-tetrapeptide + H2O → L-alanine-D-glutamate-meso-2,6-diaminoheptanedioate-D-alanine + N-Acetyl-D-glucosamine(anhydrous)N-Acetylmuramic acid  (periplasm)
   Genes: WP_012563133.1 or WP_012563167.1

5. GlcNAc-anhMurNAc transport in via proton symport (periplasm)
   N-Acetyl-D-glucosamine(anhydrous)N-Acetylmuramic acid [periplasm] + H+ [periplasm] → N-Acetyl-D-glucosamine(anhydrous)N-Acetylmuramic acid [cytosol] + H+ [cytosol]
   Genes: WP_012564668.1

6. N-Acetyl-D-glucosamine(anhydrous)N-Acetylmuramyl beta -1,4-N-acetylglucosaminidase
   N-Acetyl-D-glucosamine(anhydrous)N-Acetylmuramic acid + H2O → N-Acetyl-D-glucosamine + 1,6-anhydrous-N-Acetylmuramate  (cytosol)
   Genes: WP_012563410.1

7. N-acetylglucosamine kinase, EC 2.7.1.59
   N-Acetyl-D-glucosamine + ATP → N-Acetyl-D-glucosamine 6-phosphate + ADP + H+  (cytosol)

8. 1,6-anhydrous-N-Acetylmuramate kinase
   1,6-anhydrous-N-Acetylmuramate + ATP + H2O → N-acetylmuramate 6-phosphate + ADP + H+  (cytosol)
   Genes: WP_012563143.1

9. GlcNAc-anhMurNAc tetrapeptide transport in via proton symport (periplasm)
   N-Acetyl-D-glucosamine(anhydrous)N-Acetylmuramyl-tetrapeptide [periplasm] + H+ [periplasm] → N-Acetyl-D-glucosamine(anhydrous)N-Acetylmuramyl-tetrapeptide [cytosol] + H+ [cytosol]
   Genes: WP_012564668.1

10. N-Acetyl-D-glucosamine(anhydrous)N-Acetylmuramyl-tetrapeptide amidase
   N-Acetyl-D-glucosamine(anhydrous)N-Acetylmuramyl-tetrapeptide + H2O → L-alanine-D-glutamate-meso-2,6-diaminoheptanedioate-D-alanine + N-Acetyl-D-glucosamine(anhydrous)N-Acetylmuramic acid  (cytosol)
   Genes: WP_012562393.1 or WP_012563167.1 or WP_013913320.1

11. Tetrapeptide L,D-carboxypeptidase
   L-alanine-D-glutamate-meso-2,6-diaminoheptanedioate-D-alanine + H2O → L-alanine-D-glutamate-meso-2,6-diaminoheptanedioate + D-Alanine  (cytosol)

12. L-alanyl-gamma-D-glutamyl-meso-diaminopimelate hydrolase
   L-alanine-D-glutamate-meso-2,6-diaminoheptanedioate + H2O → Meso-2,6-Diaminoheptanedioate + L-alanine-D-glutamate  (cytosol)

13. L-alanyl-gamma-glutamate epimerase, EC 5.1.1.20
   L-alanine-D-glutamate ⇌ L-alanine-L-glutamate  (cytosol)
   Genes: WP_012562511.1

14. L-alanyl-gamma-L-glutamate peptidase, EC 3.4.13.18
   L-alanine-L-glutamate + H2O → L-Alanine + L-Glutamate  (cytosol)
   Genes: WP_013913161.1

15. UDP-N-acetylmuramate:L-alanyl-gamma-D-glutamyl-meso-diaminopimelate ligase
   L-alanine-D-glutamate-meso-2,6-diaminoheptanedioate + ATP + UDP-N-acetylmuramate → ADP + H+ + Phosphate + UDP-N-acetylmuramoyl-L-alanyl-D-gamma-glutamyl-meso-2,6-diaminopimelate  (cytosol)

16. N-Acetyl-D-glucosamine(anhydrous)N-Acetylmuramyl-tetrapeptide beta -1,4-N-acetylglucosaminidase
   N-Acetyl-D-glucosamine(anhydrous)N-Acetylmuramyl-tetrapeptide + H2O → N-Acetyl-D-glucosamine + 1,6-anhydrous-N-Acetylmuramyl-tetrapeptide  (cytosol)
   Genes: WP_012563410.1

17. Anhydrous-N-Acetylmuramyl-tetrapeptide amidase
   1,6-anhydrous-N-Acetylmuramyl-tetrapeptide + H2O → L-alanine-D-glutamate-meso-2,6-diaminoheptanedioate-D-alanine + 1,6-anhydrous-N-Acetylmuramate  (cytosol)
   Genes: WP_012562393.1 or WP_012563167.1 or WP_013913320.1

18. Murein D,D-endopeptidase (murein4px4p) (periplasm)
   H2O + Two disacharide linked murein units, tetrapeptide corsslinked tetrapeptide (A2pm->D-ala) (middle of chain) → Two linked disacharide tetrapeptide murein units (uncrosslinked, middle of chain)  (periplasm)
   Genes: WP_012564708.1

19. Murein lytic transglycosylase (murein4p4p) (periplasm)
   Two linked disacharide tetrapeptide murein units (uncrosslinked, middle of chain) → 2 N-Acetyl-D-glucosamine(anhydrous)N-Acetylmuramyl-tetrapeptide  (periplasm)
   Genes: WP_012561377.1 or WP_012562102.1 or WP_012562307.1 or WP_012562386.1 or WP_012564814.1 or WP_013912720.1 or WP_013913183.1

20. Murein L,D-endopeptidase (murein3px3p) (periplasm)
   H2O + Two disacharide linked murein units, tripeptide crosslinked tripeptide (A2pm->A2pm) (middle of chain) → Two linked disacharide tripeptide murein units (uncrosslinked, middle of chain)  (periplasm)
   Genes: WP_012561240.1 or WP_012561649.1 or WP_012561776.1 or WP_012564368.1 or WP_012564369.1 or WP_013913145.1

21. Murein lytic transglycosylase (murein3p3p) (periplasm)
   Two linked disacharide tripeptide murein units (uncrosslinked, middle of chain) → 2 N-Acetyl-D-glucosamine(anhydrous)N-Acetylmuramyl-tripeptide  (periplasm)
   Genes: WP_012561377.1 or WP_012562102.1 or WP_012562307.1 or WP_012562386.1 or WP_012564814.1 or WP_013912720.1 or WP_013913183.1

22. N-Acetyl-D-glucosamine(anhydrous)N-Acetylmuramyl-tripeptide amidase (periplasm)
   N-Acetyl-D-glucosamine(anhydrous)N-Acetylmuramyl-tripeptide + H2O → L-alanine-D-glutamate-meso-2,6-diaminoheptanedioate + N-Acetyl-D-glucosamine(anhydrous)N-Acetylmuramic acid  (periplasm)
   Genes: WP_012563133.1 or WP_012563167.1

23. GlcNAc-anhMurNAc tripeptide transport in via proton symport (periplasm)
   N-Acetyl-D-glucosamine(anhydrous)N-Acetylmuramyl-tripeptide [periplasm] + H+ [periplasm] → N-Acetyl-D-glucosamine(anhydrous)N-Acetylmuramyl-tripeptide [cytosol] + H+ [cytosol]
   Genes: WP_012564668.1

24. N-Acetyl-D-glucosamine(anhydrous)N-Acetylmuramyl-tripeptide amidase
   N-Acetyl-D-glucosamine(anhydrous)N-Acetylmuramyl-tripeptide + H2O → L-alanine-D-glutamate-meso-2,6-diaminoheptanedioate + N-Acetyl-D-glucosamine(anhydrous)N-Acetylmuramic acid  (cytosol)
   Genes: WP_012562393.1 or WP_012563167.1 or WP_013913320.1

25. N-Acetyl-D-glucosamine(anhydrous)N-Acetylmuramyl-tripeptide beta -1,4-N-acetylglucosaminidase
   N-Acetyl-D-glucosamine(anhydrous)N-Acetylmuramyl-tripeptide + H2O → N-Acetyl-D-glucosamine + 1,6-anhydrous-N-Acetylmuramyl-tripeptide  (cytosol)
   Genes: WP_012563410.1

26. Anhydrous-N-Acetylmuramyl-tripeptide amidase
   1,6-anhydrous-N-Acetylmuramyl-tripeptide + H2O → L-alanine-D-glutamate-meso-2,6-diaminoheptanedioate + 1,6-anhydrous-N-Acetylmuramate  (cytosol)
   Genes: WP_012562393.1 or WP_012563167.1 or WP_013913320.1

27. Murein L,D-endopeptidase (murein5px3p) (periplasm)
   H2O + Two disacharide linked murein units, pentapeptide corsslinked tripeptide (A2pm->A2pm) (middle of chain) → Two linked disacharide pentapeptide and tripeptide murein units (uncrosslinked, middle of chain)  (periplasm)
   Genes: WP_012561240.1 or WP_012561649.1 or WP_012561776.1 or WP_012564368.1 or WP_012564369.1 or WP_013913145.1

28. Murein lytic transglycosylase (murein4p3p) (periplasm)
   Two linked disacharide tetrapeptide and tripeptide murein units (uncrosslinked, middle of chain) → N-Acetyl-D-glucosamine(anhydrous)N-Acetylmuramyl-tripeptide + N-Acetyl-D-glucosamine(anhydrous)N-Acetylmuramyl-tetrapeptide  (periplasm)
   Genes: WP_012561377.1 or WP_012562102.1 or WP_012562307.1 or WP_012562386.1 or WP_012564814.1 or WP_013912720.1 or WP_013913183.1

Genes: WP_012562393.1, WP_012563167.1, WP_013913320.1, WP_012563133.1, WP_012563410.1, WP_012564668.1, WP_012562511.1, WP_012563143.1, WP_013913161.1, WP_012564708.1, WP_012561240.1, WP_012561649.1, WP_012561776.1, WP_012564368.1, WP_012564369.1, WP_013913145.1, WP_012561377.1, WP_012562102.1, WP_012562307.1, WP_012562386.1, WP_012564814.1, WP_013912720.1, WP_013913183.1

Subsystem: Murein Recycling